Organism: Zea mays M162W
Source: MaizeGDB_E2P2_M162W E2P2 pathway table (computationally predicted pathway/genome database)

Reaction steps:
1. δ-carotene => ε-carotene (EC 5.5.1.18)
   enzyme: lycopene epsilon-cyclase, encoded by Zm00033ab170070, Zm00033ab378360
2. ε-carotene + dioxygen + a reduced two electron carrier => 3-hydroxy-ε,ε-carotene + H2O + an oxidized electron carrier (EC 1.14.99)
   no enzyme is linked to this step in the database
3. 3-hydroxy-ε,ε-carotene + dioxygen + a reduced two electron carrier => lactucaxanthin + H2O + an oxidized electron carrier (EC 1.14.99)
   no enzyme is linked to this step in the database

Genes (2): Zm00033ab170070, Zm00033ab378360

The pathway described above is: lactucaxanthin biosynthesis

Identifier: PWY-5175
Pathway class: C40 Carotenoid Biosynthesis
Evidence in the reference record: computational

Summary (from the reference record of this pathway):
General information on carotenoids: Carotenoids with cyclic ends are integral constituents of plants, algae and cyanobacteria photosynthetic reaction centers. Animals, including humans, cannot synthesize carotenoids, although they are an essential source of retinoids and vitamin A. These isoprenoids pigments are lipid-soluble and are involved in a variety of functions including: protection against photooxidative stress through energy-dissipation of excess light absorbed by the antenna pigments; light-harvest for photosynthesis; the prominent lutein, as well as zeaxanthin, are involved in the reduction of cataract and macular degeneration; others are exploited as coloring agents in flowers and fruits to attract pollinators (and in industry as food colorant) and agents of seed dispersal; finally they are precursors for the plant growth hormone abscisic acid and vitamin A (for a succinct review of the applications of carotenoids, see [PMID 15012246]). Carotenoids are C40 isoprenoids which consist of eight isoprene units and can be divided in two major groups: carotene and xanthophylls. Carotenes are linear or cyclized hydrocarbons such as lycopene, α-carotene and β-carotene. Xanthophylls are oxygenated derivatives (epoxy, keto or hydroxyl groups) of carotenes; for example: lutein, zeaxanthin. The carotenoid composition varies from species to species; the concentration and composition of xanthophylls are affected by light intensity and the accumulation of specific carotenoids in fruit and flower chromoplasts is a highly, developmentally regulated process [PMID 12232210, 8485401]. Important carotenoids variations are observed during fruit ripening (for review, s ee [PMID 10205893]). Higher plant chloroplasts typically accumulate lutein, β-carotene, violaxanthin and neoxanthin in the thylakoid membrane-bound photosystems [PMID 1885603]. β-Carotene is generally found in the reaction center where it plays a critical photoprotective role by quenching triplet chlorophyll and singlet oxygen, and can undergo rapid degradation during photooxidation. Adjacent to the reaction centers, in the core complex proteins, β-carotene and lutein can be found [PMID 1885603, 8444169]. Finally, the surrounding antenna complexes contain xanthophylls (lutein, violaxanthin and neoxanthin) [PMID 1885603, 8444169]. In the chromoplasts of ripening fruits and flower petals, and in the chloroplasts of senescing leaves, the carotenoids are found in membranes or in oil bodies or other structures within the stroma. General information on lettuce carotenoids: In addition to α- and β-rings, plants also contain carotenoids with ε-rings. Carotenoids with one β- and one ε-ring are relatively common and include lutein, one of the predominant carotenoid in the light-harvesting antenna of most green plants. Carotenoids with two ε-rings, on the other hand, are not commonly found in plants and algae other than in trace amounts. Members of the Compositae family, such as lettuce, present an exception. In those species, the two ε-ringed carotenoid lactucaxanthin has been detected in the light-harvesting complex of photosystem II where it can represent between 20 to 30% of the total thylakoid carotenoids and has therefore been postulated to play an important role in light-harvesting. A lycopene ε-cyclase responsible for the addition of a ε-ring at both ends of lycopene has been cloned from Lactuca sativa [PMID 11226339].
